# DNA damage response > nucleotide excision repair (NER) > multi-functional TFIIh complex > core module > subunit TFB2

Organism: Lolium perenne
Source: MapMan bin assignment (PLAZA 5.0)

Genes assigned to this bin (1):
- V3.Lp_chr7_0.1G6496

Identifier: 14.6.3.2.5
Parent bin: DNA damage response > nucleotide excision repair (NER) > multi-functional TFIIh complex > core module
